Organism: Metschnikowia bicuspidata var. bicuspidata NRRL YB-4993. Proteins placed by automatic annotation (unreviewed entries).

Sub-pathway: L-threonine from L-aspartate
Step 2 of 5: aspartate-semialdehyde dehydrogenase (EC 1.2.1.11). Genes: METBIDRAFT_11337 (A0A1A0HEV9)
  L-aspartate 4-semialdehyde + phosphate + NADP(+) = 4-phospho-L-aspartate + NADPH + H(+) [RHEA:24284]
Step 3 of 5: homoserine dehydrogenase (EC 1.1.1.3). Genes: METBIDRAFT_35844 (A0A1A0HIJ2)
  L-homoserine + NADP(+) = L-aspartate 4-semialdehyde + NADPH + H(+) [RHEA:15761]
Step 4 of 5: homoserine kinase (EC 2.7.1.39). Genes: METBIDRAFT_39573 (A0A1A0HE70)
  L-homoserine + ATP = O-phospho-L-homoserine + ADP + H(+) [RHEA:13985]

Not placed at a step:
Other members. Genes: METBIDRAFT_30298 (A0A1A0HIE4)

Pathway: L-threonine biosynthesis (amino-acid biosynthesis) in Metschnikowia bicuspidata var. bicuspidata NRRL YB-4993.
